Cell cycle organisation > organelle division > plastid division > FtsZ ring placement
Oryza brachyantha, MapMan bin assignment (PLAZA 5.0)

Identifier: 13.6.1.2
Parent bin: Cell cycle organisation > organelle division > plastid division
Child terms with annotated genes: Cell cycle organisation > organelle division > plastid division > FtsZ ring placement > MinD-interacting factor (MCD1) (1); Cell cycle organisation > organelle division > plastid division > FtsZ ring placement > assembly factor (MinE) (1); Cell cycle organisation > organelle division > plastid division > FtsZ ring placement > assembly factor (ARC3) (1); Cell cycle organisation > organelle division > plastid division > FtsZ ring placement > assembly regulator (ARC6) (1); Cell cycle organisation > organelle division > plastid division > FtsZ ring placement > assembly regulator (PARC6) (1)

Cell cycle organisation > organelle division > plastid division > FtsZ ring placement > MinD-interacting factor (MCD1) (1):
- LOC102716403 (protein MULTIPLE CHLOROPLAST DIVISION SITE 1)

Cell cycle organisation > organelle division > plastid division > FtsZ ring placement > assembly factor (MinE) (1):
LOC102707543

Cell cycle organisation > organelle division > plastid division > FtsZ ring placement > assembly factor (ARC3) (1):
LOC102720177

Cell cycle organisation > organelle division > plastid division > FtsZ ring placement > assembly regulator (ARC6) (1):
OB02G11610

Cell cycle organisation > organelle division > plastid division > FtsZ ring placement > assembly regulator (PARC6) (1):
OB04G36480
